Organism: Trochodendron aralioides
Source: MapMan bin assignment (PLAZA 5.0)

Genes assigned to this bin (12):
TAR362G1287, TAR365G0048, TAR383G0320, TAR383G0489, TAR623G0761, TAR624G0712, TAR625G0831, TAR626G1761, TAR627G1138, TAR629G1546, TAR633G0981, TAR636G3222

MapMan bin: Phytohormone action > cytokinin > perception and signal transduction > signal transducer (AHP)
Identifier: 11.4.2.2
Parent bin: Phytohormone action > cytokinin > perception and signal transduction
